Base excision repair - Iocasia frigidifontis
KEGG pathway ifn03410
Organism: Iocasia frigidifontis (Prokaryotes > Bacteria > Clostridia > Iocasia)
Projected from a reference pathway through KEGG orthologs, so not all of it need apply to this organism.
Class: Genetic Information Processing > Replication and repair

Base excision repair (BER) is the predominant DNA damage repair pathway for the processing of small base lesions, derived from oxidation and alkylation damages. BER is normally defined as DNA repair initiated by lesion-specific DNA glycosylases and completed by either of the two sub-pathways: short-patch BER where only one nucleotide is replaced and long-patch BER where 2-13 nucleotides are replaced. Each sub-pathway of BER relies on the formation of protein complexes that assemble at the site of the DNA lesion and facilitate repair in a coordinated fashion. This process of complex formation appears to provide an increase in specificity and efficiency to the BER pathway, thereby facilitating the maintenance of genome integrity by preventing the accumulation of highly toxic repair intermediates.

Genes:
* nth (GM661_09870): endonuclease III [K10773; EC 3.2.2.-, 4.2.99.18]
* mutM (GM661_12490): DNA-formamidopyrimidine glycosylase [K10563; EC 3.2.2.23, 4.2.99.18]
* GM661_01110: DNA-3-methyladenine glycosylase I [K01246; EC 3.2.2.20]
* GM661_14960: uracil-DNA glycosylase [K21929; EC 3.2.2.27]
* xth (GM661_04975): exodeoxyribonuclease III [K01142; EC 3.1.11.2]
* GM661_10695: deoxyribonuclease IV [K01151; EC 3.1.21.2]
* polA (GM661_12495): DNA polymerase I [K02335; EC 2.7.7.7]
* recJ (GM661_05930): single-stranded-DNA-specific exonuclease RecJ [K07462; EC 3.1.-.-]
* recJ (GM661_08440): single-stranded-DNA-specific exonuclease RecJ [K07462; EC 3.1.-.-]
* ligA (GM661_05505): DNA ligase (NAD(+)) LigA [K01972; EC 6.5.1.2]
* ligA (GM661_14215): NAD-dependent DNA ligase LigA [K01972; EC 6.5.1.2]
